N(7)-methylguanine-tRNA biosynthesis in Pseudomonas chlororaphis

Class: tRNA modification. Proteins placed by automatic annotation (unreviewed entries).

Member: tRNA (guanine(46)-N(7))-methyltransferase (EC 2.1.1.33). Genes: trmB (VM99_03285, A0A0G3GC82)
  guanosine(46) in tRNA + S-adenosyl-L-methionine = N(7)-methylguanosine(46) in tRNA + S-adenosyl-L-homocysteine [RHEA:42708]
